# Chromatin organisation > nucleosome remodeling > other chromatin remodeling activities > SMARCAL1-like group > chromatin remodeling factor (SMARCAL1)

Organism: Setaria viridis
Source: MapMan bin assignment (PLAZA 5.0)

Genes assigned to this bin (2):
- LOC117843858 (uncharacterized LOC117843858)
- LOC117844685 (uncharacterized LOC117844685)

Identifier: 12.4.8.4.1
Parent bin: Chromatin organisation > nucleosome remodeling > other chromatin remodeling activities > SMARCAL1-like group
